KDO(2)-lipid A biosynthesis in Holospora undulata HU1

Class: Glycolipid biosynthesis. Proteins placed by automatic annotation (unreviewed entries).

Other members. Genes: acpP (K737_300240, A0A061JGV1)
